Galactose metabolism in Thermovenabulum gondwanense

Class: Carbohydrate metabolism. Proteins placed by automatic annotation (unreviewed entries).

Member: UDP-glucose 4-epimerase (EC 5.1.3.2). Genes: galE (ATZ99_06890, A0A162MPF9)
  UDP-alpha-D-glucose = UDP-alpha-D-galactose [RHEA:22168]
